3-deoxy-D-manno-octulosonate biosynthesis in Anaeromyxobacter dehalogenans 2CP-1

Class: Carbohydrate biosynthesis. Proteins placed by automatic annotation (unreviewed entries).

Sub-pathway: 3-deoxy-D-manno-octulosonate from D-ribulose 5-phosphate
Step 2 of 3: 3-deoxy-8-phosphooctulonate synthase (EC 2.5.1.55). Genes: kdsA (A2cp1_4326, B8JBN5)
  D-arabinose 5-phosphate + phosphoenolpyruvate + H2O = 3-deoxy-alpha-D-manno-2-octulosonate-8-phosphate + phosphate [RHEA:14053]
